EMBL GEMs Mastigocladopsis repens PCC 10914: Transport, Outer Membrane Porin
Organism: Mastigocladopsis repens PCC 10914
44 reactions and 1 gene.
The model file names no subsystems; reactions are grouped by the subsystem or pathway that their identifiers have in BiGG, VMH, KEGG or MetaCyc, so a group may be only a fragment of its pathway.

reaction | equation | compartment | EC | gene rule | PMID
D-alanyl-D-alanine (DalaDala) transport via diffusion (extracellular to periplasm) | D-Alanyl-D-alanine [extracellular space] ⇌ D-Alanyl-D-alanine [periplasm] | several | - | - | -
L-alanine transport via diffusion (extracellular to periplasm) | L-Alanine [extracellular space] ⇌ L-Alanine [periplasm] | several | - | - | -
GlcNAc-anhMurNAc transport via diffusion (extracellular to periplasm) | N-Acetyl-D-glucosamine(anhydrous)N-Acetylmuramic acid [extracellular space] ⇌ N-Acetyl-D-glucosamine(anhydrous)N-Acetylmuramic acid [periplasm] | several | - | - | -
L-arginine transport via diffusion (extracellular to periplasm) | L-Arginine [extracellular space] ⇌ L-Arginine [periplasm] | several | - | - | -
Arsenite transport via diffusion (extracellular to periplasm) | Arsenite [extracellular space] ⇌ Arsenite [periplasm] | several | - | - | -
Butanesulfonate transport via diffusion (extracellular to periplasm) | Butanesulfonate [extracellular space] ⇌ Butanesulfonate [periplasm] | several | - | - | -
Butyrate transport via diffusion (extracellular to periplasm) | Butyrate (n-C4:0) [extracellular space] ⇌ Butyrate (n-C4:0) [periplasm] | several | - | - | -
Cadmium (Cd+2) transport via diffusion (extracellular to periplasm) | Cadmium [extracellular space] ⇌ Cadmium [periplasm] | several | - | - | -
L-Cysteinylglycine transport via diffusion (extracellular to periplasm) | Cys-Gly [extracellular space] ⇌ Cys-Gly [periplasm] | several | - | - | -
Chloride (Cl-1) transport via diffusion (extracellular to periplasm) | Chloride [extracellular space] ⇌ Chloride [periplasm] | several | - | - | -
Copper (Cu+1) transport via diffusion (extracellular to periplasm) | Cu+ [extracellular space] ⇌ Cu+ [periplasm] | several | - | - | -
L-cysteine transport via diffusion (extracellular to periplasm) | L-Cysteine [extracellular space] ⇌ L-Cysteine [periplasm] | several | - | - | -
Ethanesulfonate transport via diffusion (extracellular to periplasm) | Ethanesulfonate [extracellular space] ⇌ Ethanesulfonate [periplasm] | several | - | - | -
Iron (II) transport via diffusion (extracellular to periplasm) | Fe2+ [extracellular space] ⇌ Fe2+ [periplasm] | several | - | - | -
D-fructose transport via diffusion (extracellular to periplasm) | D-Fructose [extracellular space] ⇌ D-Fructose [periplasm] | several | - | - | -
D-glucose 1-phosphate transport via diffusion | D-Glucose 1-phosphate [extracellular space] ⇌ D-Glucose 1-phosphate [periplasm] | several | - | - | -
Glycero-3-phosphoethanolamine transport via diffusion (extracellular to periplasm) | Sn-Glycero-3-phosphoethanolamine [extracellular space] ⇌ Sn-Glycero-3-phosphoethanolamine [periplasm] | several | - | - | -
Glycerophoglycerol transport via diffusion (extracellular to periplasm) | Glycerophosphoglycerol [extracellular space] ⇌ Glycerophosphoglycerol [periplasm] | several | - | - | -
D-galactose 1-phosphate transport via diffusion (extracellular to periplasm) | Alpha-D-Galactose 1-phosphate [extracellular space] ⇌ Alpha-D-Galactose 1-phosphate [periplasm] | several | - | - | -
D-galactose transport via diffusion (extracellular to periplasm) | D-Galactose [extracellular space] ⇌ D-Galactose [periplasm] | several | - | - | -
L-glutamine transport via diffusion (extracellular to periplasm) | L-Glutamine [extracellular space] ⇌ L-Glutamine [periplasm] | several | - | - | -
L-glutamate transport via diffusion (extracellular to periplasm) | L-Glutamate [extracellular space] ⇌ L-Glutamate [periplasm] | several | - | - | -
Glycerol-3-phosphate transport via diffusion (extracellular to periplasm) | Glycerol 3-phosphate [extracellular space] ⇌ Glycerol 3-phosphate [periplasm] | several | - | - | -
Glycine transport via diffusion (extracellular to periplasm) | Glycine [extracellular space] ⇌ Glycine [periplasm] | several | - | - | -
H2O transport via diffusion (extracellular to periplasm) | H2O [extracellular space] ⇌ H2O [periplasm] | several | - | WP_017316378.1 (can also be spontaneous) | -
3-(3-hydroxyphenyl)propionate transport via diffusion (extracellular to periplasm) | 3-(3-hydroxy-phenyl)propionate [extracellular space] ⇌ 3-(3-hydroxy-phenyl)propionate [periplasm] | several | - | - | -
Hexanoate transport via diffusion (extracellular to periplasm) | Hexanoate (n-C6:0) [extracellular space] ⇌ Hexanoate (n-C6:0) [periplasm] | several | - | - | -
Isethionate transport via diffusion (extracellular to periplasm) | Isethionic acid [extracellular space] ⇌ Isethionic acid [periplasm] | several | - | - | -
L-leucine transport via diffusion (extracellular to periplasm) | L-Leucine [extracellular space] ⇌ L-Leucine [periplasm] | several | - | - | -
L-lysine transport via diffusion (extracellular to periplasm) | L-Lysine [extracellular space] ⇌ L-Lysine [periplasm] | several | - | - | -
Melibiose transport via diffusion (extracellular to periplasm) | Melibiose [extracellular space] ⇌ Melibiose [periplasm] | several | - | - | -
Magnesium (Mg+2) transport via diffusion (extracellular to periplasm) | Magnesium [extracellular space] ⇌ Magnesium [periplasm] | several | - | - | -
Manganese (Mn+2) transport via diffusion (extracellular to periplasm) | Mn2+ [extracellular space] ⇌ Mn2+ [periplasm] | several | - | - | -
Methanesulfonate transport via diffusion (extracellular to periplasm) | Methanesulfonate [extracellular space] ⇌ Methanesulfonate [periplasm] | several | - | - | -
Ammonia transport via diffusion (extracellular to periplasm) | Ammonium [extracellular space] ⇌ Ammonium [periplasm] | several | - | none (spontaneous) | -
Nitrite transport via diffusion (extracellular to periplasm) | Nitrite [extracellular space] ⇌ Nitrite [periplasm] | several | - | - | -
Putrescine transport via diffusion (extracellular to periplasm) | Putrescine [extracellular space] ⇌ Putrescine [periplasm] | several | - | - | -
Pyridoxamine transport via diffusion (extracellular) | Pyridoxamine [extracellular space] ⇌ Pyridoxamine [periplasm] | several | - | - | -
Sulfate transport via diffusion (extracellular to periplasm) | Sulfate [extracellular space] ⇌ Sulfate [periplasm] | several | - | - | -
Sulfoaceate transport via diffusion (extracellular to periplasm) | Sulfoacetate [extracellular space] ⇌ Sulfoacetate [periplasm] | several | - | - | -
Taurine transport via diffusion (extracellular to periplasm) | Taurine [extracellular space] ⇌ Taurine [periplasm] | several | - | - | -
Tetrathionate transport via diffusion extracellular to periplasm | Tetrathionate [extracellular space] ⇌ Tetrathionate [periplasm] | several | - | - | -
Thiosulfate transport via diffusion (extracellular to periplasm) | Thiosulfate [extracellular space] ⇌ Thiosulfate [periplasm] | several | - | - | -
Zinc (Zn+2) transport via diffusion (extracellular to periplasm) | Zinc [extracellular space] ⇌ Zinc [periplasm] | several | - | - | -